Nicotinate and nicotinamide metabolism - Bacillus aerophilus
KEGG pathway baer00760
Organism: Bacillus aerophilus (Prokaryotes > Bacteria > Bacilli > Bacillus)
Derived from the reference map by orthology, which does not show that the pathway is active here.
Class: Metabolism > Metabolism of cofactors and vitamins

## NAD biosynthesis, aspartate => quinolinate => NAD (module M00115, complete in this genome)
1) L-Aspartate => Iminoaspartate. L-Aspartate + Oxygen <=> Iminoaspartate + Hydrogen peroxide (R00481, EC 1.4.3.16). Catalysed by L-aspartate oxidase: BAE_00630.
2) Iminoaspartate => Quinolinate. Quinolinate + 2 H2O + Orthophosphate <=> Iminoaspartate + Glycerone phosphate (R04292, EC 2.5.1.72). Catalysed by quinolinate synthase: BAE_00620.
3) Quinolinate => Nicotinate D-ribonucleotide. Nicotinate D-ribonucleotide + Diphosphate + CO2 <=> Quinolinate + 5-Phospho-alpha-D-ribose 1-diphosphate (R03348, EC 2.4.2.19). Catalysed by nicotinate-nucleotide pyrophosphorylase (carboxylating): BAE_00625.
4) Nicotinate D-ribonucleotide <=> Deamino-NAD+. ATP + Nicotinate D-ribonucleotide <=> Diphosphate + Deamino-NAD+ (R03005, EC 2.7.7.18). Catalysed by nicotinate-nucleotide adenylyltransferase: BAE_19400.
5) Deamino-NAD+ => NAD+. ATP + Deamino-NAD+ + Ammonia <=> AMP + Diphosphate + NAD+ (R00189, EC 6.3.1.5). Catalysed by NAD+ synthase: BAE_09345.

## Further reactions
* Succinate semialdehyde => Succinate. Succinate semialdehyde + NAD+ + H2O <=> Succinate + NADH + H+ (R00713, EC 1.2.1.16). Catalysed by succinate-semialdehyde dehydrogenase / glutarate-semialdehyde dehydrogenase: gabD (BAE_09760).
* Succinate semialdehyde => Succinate. Succinate semialdehyde + NADP+ + H2O <=> Succinate + NADPH + H+ (R00714, EC 1.2.1.16, 1.2.1.79). Catalysed by succinate-semialdehyde dehydrogenase / glutarate-semialdehyde dehydrogenase: gabD.
* Nicotinate D-ribonucleotide <=> Nicotinate. Nicotinate D-ribonucleotide + Diphosphate + ADP + Orthophosphate <=> Nicotinate + 5-Phospho-alpha-D-ribose 1-diphosphate + ATP + H2O + H+ (R01724, EC 6.3.4.21). Catalysed by nicotinate phosphoribosyltransferase: BAE_02845.
* Nicotinate D-ribonucleotide => Nicotinate D-ribonucleoside. Nicotinate D-ribonucleotide + H2O <=> Nicotinate D-ribonucleoside + Orthophosphate (R03346, EC 3.1.3.5). Catalysed by 2',3'-cyclic-nucleotide 2'-phosphodiesterase / 3'-nucleotidase / 5'-nucleotidase: BAE_11390.
* Nicotinate D-ribonucleoside <=> Nicotinate. Nicotinate D-ribonucleoside + Orthophosphate <=> Nicotinate + alpha-D-Ribose 1-phosphate + H+ (R02295, EC 2.4.2.1). Catalysed by purine-nucleoside phosphorylase: BAE_18315; purine-nucleoside phosphorylase: deoD (BAE_17310).
* Nicotinamide D-ribonucleotide <=> NAD+. ATP + Nicotinamide D-ribonucleotide <=> Diphosphate + NAD+ (R00137, EC 2.7.7.18). Catalysed by nicotinate-nucleotide adenylyltransferase: BAE_19400.
* NAD+ => NADP+. ATP + NAD+ <=> ADP + NADP+ (R00104, EC 2.7.1.23). Catalysed by NAD+ kinase: BAE_01400, BAE_13380.
* NAD+ => Nicotinamide. NAD+ + Histone N6-acetyl-L-lysine + H2O <=> Nicotinamide + Histone-L-lysine + O-Acetyl-ADP-ribose + H+ (R10633, EC 2.3.1.286). Catalysed by NAD-dependent protein deacetylase/lipoamidase: BAE_12415.
* NAD+ => Nicotinamide. NAD+ + Protein N6-acetyl-L-lysine + H2O <=> Nicotinamide + Protein lysine + O-Acetyl-ADP-ribose + H+ (R10634, EC 2.3.1.286). Catalysed by NAD-dependent protein deacetylase/lipoamidase: BAE_12415.
* Nicotinamide D-ribonucleotide => Nicotinamide-beta-riboside. Nicotinamide D-ribonucleotide + H2O <=> Nicotinamide-beta-riboside + Orthophosphate (R02323, EC 3.1.3.5). Catalysed by 2',3'-cyclic-nucleotide 2'-phosphodiesterase / 3'-nucleotidase / 5'-nucleotidase: BAE_11390.
* Nicotinamide-beta-riboside <=> Nicotinamide. Nicotinamide-beta-riboside + Orthophosphate <=> Nicotinamide + alpha-D-Ribose 1-phosphate (R02294, EC 2.4.2.1). Catalysed by purine-nucleoside phosphorylase: BAE_18315; purine-nucleoside phosphorylase: deoD.

## Modules complete in this genome
* NAD biosynthesis, aspartate => quinolinate => NAD (M00115)
